# RNA processing > organelle machinery > RNA modification > C-to-U RNA editing > PPR-type RNA editing factor activities > RNA editing factor (MEF13)

Organism: Asparagus officinalis
Source: MapMan bin assignment (PLAZA 5.0)

Genes assigned to this bin (2):
- evm.TU.AsparagusV1_03.3118.V1.1
- evm.TU.AsparagusV1_08.1795.V1.1

Identifier: 16.11.3.3.4.11
Parent bin: RNA processing > organelle machinery > RNA modification > C-to-U RNA editing > PPR-type RNA editing factor activities
